Pathway: Purine metabolism - Mycolicibacterium chubuense
KEGG pathway mcb00230
Organism: Mycolicibacterium chubuense (Prokaryotes > Bacteria > Actinomycetota > Mycolicibacterium)
Projected from a reference pathway through KEGG orthologs, so not all of it need apply to this organism.
Class: Metabolism > Nucleotide metabolism

[De novo purine biosynthesis, PRPP + glutamine => IMP (module M00048, complete in this genome)]
(1) 5-Phospho-alpha-D-ribose 1-diphosphate + L-Glutamine => 5-Phosphoribosylamine. 5-Phosphoribosylamine + Diphosphate + L-Glutamate <=> L-Glutamine + 5-Phospho-alpha-D-ribose 1-diphosphate + H2O (R01072, EC 2.4.2.14). Catalysed by amidophosphoribosyltransferase: Mycch_4481.
(2) 5-Phosphoribosylamine => 5'-Phosphoribosylglycinamide. ATP + 5-Phosphoribosylamine + Glycine <=> ADP + Orthophosphate + 5'-Phosphoribosylglycinamide (R04144, EC 6.3.4.13). Catalysed by phosphoribosylamine---glycine ligase: Mycch_4511.
(3) 5'-Phosphoribosylglycinamide => 5'-Phosphoribosyl-N-formylglycinamide. 10-Formyltetrahydrofolate + 5'-Phosphoribosylglycinamide <=> Tetrahydrofolate + 5'-Phosphoribosyl-N-formylglycinamide (R04325, EC 2.1.2.2). Catalysed by phosphoribosylglycinamide formyltransferase 1: Mycch_4251. Alternatively: Formate + ATP + 5'-Phosphoribosylglycinamide <=> ADP + Orthophosphate + 5'-Phosphoribosyl-N-formylglycinamide (R06974, EC 6.3.1.21). Catalysed by phosphoribosylglycinamide formyltransferase 2: Mycch_0453.
(4) 5'-Phosphoribosyl-N-formylglycinamide => 2-(Formamido)-N1-(5'-phosphoribosyl)acetamidine. ATP + 5'-Phosphoribosyl-N-formylglycinamide + L-Glutamine + H2O <=> ADP + Orthophosphate + 2-(Formamido)-N1-(5'-phosphoribosyl)acetamidine + L-Glutamate (R04463, EC 6.3.5.3). Catalysed by phosphoribosylformylglycinamidine synthase subunit PurS: Mycch_4493; phosphoribosylformylglycinamidine synthase subunit PurQ / glutaminase: Mycch_4492; phosphoribosylformylglycinamidine synthase subunit PurL: Mycch_4486.
(5) 2-(Formamido)-N1-(5'-phosphoribosyl)acetamidine => Aminoimidazole ribotide. ATP + 2-(Formamido)-N1-(5'-phosphoribosyl)acetamidine <=> ADP + Orthophosphate + Aminoimidazole ribotide (R04208, EC 6.3.3.1). Catalysed by phosphoribosylformylglycinamidine cyclo-ligase: Mycch_4479.
(6) Aminoimidazole ribotide => 5-Carboxyamino-1-(5-phospho-D-ribosyl)imidazole. ATP + Aminoimidazole ribotide + HCO3- <=> ADP + Orthophosphate + 5-Carboxyamino-1-(5-phospho-D-ribosyl)imidazole (R07404, EC 6.3.4.18). Catalysed by 5-(carboxyamino)imidazole ribonucleotide synthase: Mycch_1325.
(7) 5-Carboxyamino-1-(5-phospho-D-ribosyl)imidazole <=> 1-(5-Phospho-D-ribosyl)-5-amino-4-imidazolecarboxylate (R07405, EC 5.4.99.18). Catalysed by 5-(carboxyamino)imidazole ribonucleotide mutase: Mycch_1326.
(8) 1-(5-Phospho-D-ribosyl)-5-amino-4-imidazolecarboxylate <=> 1-(5'-Phosphoribosyl)-5-amino-4-(N-succinocarboxamide)-imidazole. ATP + 1-(5-Phospho-D-ribosyl)-5-amino-4-imidazolecarboxylate + L-Aspartate <=> ADP + Orthophosphate + 1-(5'-Phosphoribosyl)-5-amino-4-(N-succinocarboxamide)-imidazole (R04591, EC 6.3.2.6). Catalysed by phosphoribosylaminoimidazole-succinocarboxamide synthase: Mycch_4501.
(9) 1-(5'-Phosphoribosyl)-5-amino-4-(N-succinocarboxamide)-imidazole <=> 1-(5'-Phosphoribosyl)-5-amino-4-imidazolecarboxamide. 1-(5'-Phosphoribosyl)-5-amino-4-(N-succinocarboxamide)-imidazole <=> Fumarate + 1-(5'-Phosphoribosyl)-5-amino-4-imidazolecarboxamide (R04559, EC 4.3.2.2). Catalysed by adenylosuccinate lyase: Mycch_4506.
(10) 1-(5'-Phosphoribosyl)-5-amino-4-imidazolecarboxamide => 1-(5'-Phosphoribosyl)-5-formamido-4-imidazolecarboxamide. 10-Formyltetrahydrofolate + 1-(5'-Phosphoribosyl)-5-amino-4-imidazolecarboxamide <=> Tetrahydrofolate + 1-(5'-Phosphoribosyl)-5-formamido-4-imidazolecarboxamide (R04560, EC 2.1.2.3). Catalysed by phosphoribosylaminoimidazolecarboxamide formyltransferase / IMP cyclohydrolase: Mycch_4250.
(11) 1-(5'-Phosphoribosyl)-5-formamido-4-imidazolecarboxamide <=> IMP. IMP + H2O <=> 1-(5'-Phosphoribosyl)-5-formamido-4-imidazolecarboxamide (R01127, EC 3.5.4.10). Catalysed by phosphoribosylaminoimidazolecarboxamide formyltransferase / IMP cyclohydrolase: Mycch_4250.

[Guanine ribonucleotide biosynthesis, IMP => GDP,GTP (module M00050, complete in this genome)]
(1) IMP => Xanthosine 5'-phosphate. IMP + NAD+ + H2O <=> Xanthosine 5'-phosphate + NADH + H+ (R01130, EC 1.1.1.205). Catalysed by IMP dehydrogenase: Mycch_1114, Mycch_1115.
(2) Xanthosine 5'-phosphate => GMP. ATP + Xanthosine 5'-phosphate + Ammonia <=> AMP + Diphosphate + GMP (R01230, EC 6.3.5.2). Catalysed by GMP synthase (glutamine-hydrolysing): Mycch_1118, Mycch_2897. Alternatively: ATP + Xanthosine 5'-phosphate + L-Glutamine + H2O <=> AMP + Diphosphate + GMP + L-Glutamate (R01231, EC 6.3.5.2). Catalysed by GMP synthase (glutamine-hydrolysing): Mycch_1118, Mycch_2897.
(3) GMP <=> GDP. ATP + GMP <=> ADP + GDP (R00332, EC 2.7.4.8). Catalysed by guanylate kinase: Mycch_2402.
(4) GDP <=> GTP. ATP + GDP <=> ADP + GTP (R00330, EC 2.7.4.6). Catalysed by nucleoside-diphosphate kinase: Mycch_3437.

[Adenine ribonucleotide biosynthesis, IMP => ADP,ATP (module M00049, complete in this genome)]
(1) IMP => N6-(1,2-Dicarboxyethyl)-AMP. GTP + IMP + L-Aspartate <=> GDP + Orthophosphate + N6-(1,2-Dicarboxyethyl)-AMP (R01135, EC 6.3.4.4). Catalysed by adenylosuccinate synthase: Mycch_0445.
(2) N6-(1,2-Dicarboxyethyl)-AMP => AMP. N6-(1,2-Dicarboxyethyl)-AMP <=> Fumarate + AMP (R01083, EC 4.3.2.2). Catalysed by adenylosuccinate lyase: Mycch_4506.
(3) AMP <=> ADP. ATP + AMP <=> 2 ADP (R00127, EC 2.7.4.3). Catalysed by adenylate kinase: Mycch_0974, Mycch_5330.
(4) ADP <=> ATP. ATP + NDP <=> ADP + Nucleoside triphosphate (R00331, EC 2.7.4.6). Catalysed by nucleoside-diphosphate kinase: Mycch_3437.

[Deoxyribonucleotide biosynthesis, ADP/GDP/CDP/UDP => dATP/dGTP/dCTP/dUTP (module M00053, complete in this genome)]
(1) ADP => dADP. dADP + Thioredoxin disulfide + H2O <=> Thioredoxin + ADP (R02017, EC 1.17.4.1). Catalysed by ribonucleoside-diphosphate reductase alpha chain: Mycch_1002, Mycch_1782; ribonucleoside-diphosphate reductase beta chain: Mycch_1794, Mycch_3116.
(2) dADP <=> dATP. ATP + dADP <=> ADP + dATP (R01137, EC 2.7.4.6). Catalysed by nucleoside-diphosphate kinase: Mycch_3437.
(3) New starting compound: GDP => dGDP. dGDP + Thioredoxin disulfide + H2O <=> GDP + Thioredoxin (R02019, EC 1.17.4.1). Catalysed by ribonucleoside-diphosphate reductase alpha chain: Mycch_1002, Mycch_1782; ribonucleoside-diphosphate reductase beta chain: Mycch_1794, Mycch_3116.
(4) dGDP <=> dGTP. ATP + dGDP <=> ADP + dGTP (R01857, EC 2.7.4.6). Catalysed by nucleoside-diphosphate kinase: Mycch_3437.
(5) New starting compound: CDP => dCDP. dCDP + Thioredoxin disulfide + H2O <=> Thioredoxin + CDP (R02024, EC 1.17.4.1). Catalysed by ribonucleoside-diphosphate reductase alpha chain: Mycch_1002, Mycch_1782; ribonucleoside-diphosphate reductase beta chain: Mycch_1794, Mycch_3116.
(6) dCDP => dCTP. ATP + dCDP <=> ADP + dCTP (R02326, EC 2.7.4.6). Catalysed by nucleoside-diphosphate kinase: Mycch_3437.
(7) New starting compound: UDP => dUDP. dUDP + Thioredoxin disulfide + H2O <=> Thioredoxin + UDP (R02018, EC 1.17.4.1). Catalysed by ribonucleoside-diphosphate reductase alpha chain: Mycch_1002, Mycch_1782; ribonucleoside-diphosphate reductase beta chain: Mycch_1794, Mycch_3116.
(8) dUDP => dUTP. ATP + dUDP <=> ADP + dUTP (R02331, EC 2.7.4.6). Catalysed by nucleoside-diphosphate kinase: Mycch_3437.

[Adenine ribonucleotide degradation, AMP => Urate (module M00958, partly present)]
(1) AMP => IMP. Reaction R00181. No gene is listed for this step.
(2) IMP => Inosine. IMP + H2O <=> Inosine + Orthophosphate (R01126, EC 3.1.3.5). Catalysed by 5'-nucleotidase: Mycch_1952.
(3) From the substrate of step 1: AMP => Adenosine. AMP + H2O <=> Adenosine + Orthophosphate (R00183, EC 3.1.3.5). Catalysed by 5'-nucleotidase: Mycch_1952.
(4) Adenosine => Inosine. Adenosine + H2O <=> Inosine + Ammonia (R01560, EC 3.5.4.4). Catalysed by adenosine deaminase: Mycch_1203; purine-nucleoside/S-methyl-5'-thioadenosine phosphorylase / adenosine deaminase: Mycch_3159.
(5) Inosine <=> Hypoxanthine. Inosine + Orthophosphate <=> Hypoxanthine + alpha-D-Ribose 1-phosphate (R01863, EC 2.4.2.1). Catalysed by purine-nucleoside phosphorylase: Mycch_1217; purine-nucleoside/S-methyl-5'-thioadenosine phosphorylase / adenosine deaminase: Mycch_3159.
(6) Hypoxanthine => Xanthine. Reaction R01768 or R01769. No gene is listed for this step.
(7) Xanthine => Urate. Reaction R02103 or R02107. No gene is listed for this step.

[Guanine ribonucleotide degradation, GMP => Urate (module M00959, partly present)]
(1) GMP => Guanosine. GMP + H2O <=> Guanosine + Orthophosphate (R01227, EC 3.1.3.5). Catalysed by 5'-nucleotidase: Mycch_1952.
(2) Guanosine <=> Guanine. Guanosine + Orthophosphate <=> Guanine + alpha-D-Ribose 1-phosphate (R02147, EC 2.4.2.1). Catalysed by purine-nucleoside phosphorylase: Mycch_1217; purine-nucleoside/S-methyl-5'-thioadenosine phosphorylase / adenosine deaminase: Mycch_3159.
(3) Guanine => Xanthine. Reaction R01676. No gene is listed for this step.
(4) Xanthine => Urate. Reaction R02103 or R02107. No gene is listed for this step.

[Further reactions]
  5-Hydroxy-2-oxo-4-ureido-2,5-dihydro-1H-imidazole-5-carboxylate => (S)-Allantoin. 5-Hydroxy-2-oxo-4-ureido-2,5-dihydro-1H-imidazole-5-carboxylate <=> (S)-Allantoin + CO2 (R06604, EC 4.1.1.97). Catalysed by 2-oxo-4-hydroxy-4-carboxy-5-ureidoimidazoline decarboxylase: Mycch_4732.
  D-Ribose 5-phosphate => 5-Phospho-alpha-D-ribose 1-diphosphate. ATP + D-Ribose 5-phosphate <=> AMP + 5-Phospho-alpha-D-ribose 1-diphosphate (R01049, EC 2.7.6.1). Catalysed by ribose-phosphate pyrophosphokinase: Mycch_3261, Mycch_4182.
  1-(5'-Phosphoribosyl)-5-amino-4-imidazolecarboxamide <=> 5-Amino-4-imidazolecarboxyamide. 1-(5'-Phosphoribosyl)-5-amino-4-imidazolecarboxamide + Diphosphate <=> 5-Amino-4-imidazolecarboxyamide + 5-Phospho-alpha-D-ribose 1-diphosphate (R04378, EC 2.4.2.7). Catalysed by adenine phosphoribosyltransferase: Mycch_2315.
  Hypoxanthine => IMP. IMP + Diphosphate <=> Hypoxanthine + 5-Phospho-alpha-D-ribose 1-diphosphate (R01132, EC 2.4.2.8). Catalysed by hypoxanthine phosphoribosyltransferase: Mycch_4727.
  Adenine <=> Deoxyadenosine. Deoxyadenosine + Orthophosphate <=> Adenine + 2-Deoxy-D-ribose 1-phosphate (R02557, EC 2.4.2.1). Catalysed by purine-nucleoside phosphorylase: Mycch_1217.
  dAMP <=> dADP. ATP + dAMP <=> ADP + dADP (R01547, EC 2.7.4.3). Catalysed by adenylate kinase: Mycch_0974, Mycch_5330.
  dAMP <=> Deoxyadenosine. dAMP + H2O <=> Deoxyadenosine + Orthophosphate (R02088, EC 3.1.3.5). Catalysed by 5'-nucleotidase: Mycch_1952.
  Deoxyadenosine => Deoxyinosine. Deoxyadenosine + H2O <=> Deoxyinosine + Ammonia (R02556, EC 3.5.4.4). Catalysed by adenosine deaminase: Mycch_1203.
  Deoxyinosine <=> Hypoxanthine. Deoxyinosine + Orthophosphate <=> Hypoxanthine + 2-Deoxy-D-ribose 1-phosphate (R02748, EC 2.4.2.1). Catalysed by purine-nucleoside phosphorylase: Mycch_1217.
  AMP <=> Adenine. AMP + Diphosphate <=> Adenine + 5-Phospho-alpha-D-ribose 1-diphosphate (R00190, EC 2.4.2.7). Catalysed by adenine phosphoribosyltransferase: Mycch_2315.
  Inosine => Hypoxanthine. Inosine + H2O <=> Hypoxanthine + D-Ribose (R01770, EC 3.2.2.1). Catalysed by purine nucleosidase: Mycch_1128.
  Adenosine <=> AMP. ATP + Adenosine <=> ADP + AMP (R00185, EC 2.7.1.20). Catalysed by adenosine kinase: Mycch_3205.
  Adenosine => Adenine. Adenosine + H2O <=> Adenine + D-Ribose (R01245, EC 3.2.2.1). Catalysed by purine nucleosidase: Mycch_1128.
  Adenosine <=> Adenine. Adenosine + Orthophosphate <=> Adenine + alpha-D-Ribose 1-phosphate (R01561, EC 2.4.2.1). Catalysed by purine-nucleoside phosphorylase: Mycch_1217; purine-nucleoside/S-methyl-5'-thioadenosine phosphorylase / adenosine deaminase: Mycch_3159.
  Xanthine => Xanthosine 5'-phosphate. Xanthosine 5'-phosphate + Diphosphate <=> Xanthine + 5-Phospho-alpha-D-ribose 1-diphosphate (R02142, EC 2.4.2.8). Catalysed by hypoxanthine phosphoribosyltransferase: Mycch_4727.
  Xanthosine 5'-phosphate => Xanthosine. Xanthosine 5'-phosphate + H2O <=> Xanthosine + Orthophosphate (R02719, EC 3.1.3.5). Catalysed by 5'-nucleotidase: Mycch_1952.
  Xanthosine => Xanthine. Xanthosine + H2O <=> Xanthine + D-Ribose (R02143, EC 3.2.2.1). Catalysed by purine nucleosidase: Mycch_1128.
  Xanthosine <=> Xanthine. Xanthosine + Orthophosphate <=> Xanthine + alpha-D-Ribose 1-phosphate (R02297, EC 2.4.2.1). Catalysed by purine-nucleoside phosphorylase: Mycch_1217.
  Urea => HCO3- + Ammonia. Urea + 2 H2O <=> HCO3- + 2 Ammonia (R13420, EC 3.5.1.5). Catalysed by urease subunit alpha: Mycch_2798; urease subunit beta: Mycch_2797; urease subunit gamma: Mycch_2796.
  ADP => P1,P4-Bis(5'-adenosyl)tetraphosphate. ADP + ATP <=> Orthophosphate + P1,P4-Bis(5'-adenosyl)tetraphosphate (R00126, EC 2.7.7.53). Catalysed by ATP adenylyltransferase: Mycch_2286.
  ATP => AMP. ATP + H2O <=> AMP + Diphosphate (R00087, EC 3.6.1.9). Catalysed by nucleoside triphosphate diphosphatase: Mycch_4174.
  ATP => 3',5'-Cyclic AMP. ATP <=> 3',5'-Cyclic AMP + Diphosphate (R00089, EC 4.6.1.1). Catalysed by adenylate cyclase: Mycch_1550, Mycch_1790, Mycch_2343, Mycch_2559, Mycch_3709, Mycch_3850, Mycch_4021, Mycch_4748, Mycch_4822.
  GMP => IMP. IMP + Ammonia + NADP+ <=> GMP + NADPH + H+ (R01134, EC 1.7.1.7). Catalysed by GMP reductase: Mycch_2790.
  Guanosine => Guanine. Guanosine + H2O <=> Guanine + D-Ribose (R01677, EC 3.2.2.1). Catalysed by purine nucleosidase: Mycch_1128.
  Guanine => GMP. GMP + Diphosphate <=> Guanine + 5-Phospho-alpha-D-ribose 1-diphosphate (R01229, EC 2.4.2.8). Catalysed by hypoxanthine phosphoribosyltransferase: Mycch_4727.
  dGTP => dGMP. dGTP + H2O <=> dGMP + Diphosphate (R01855, EC 3.6.1.-). Catalysed by XTP/dITP diphosphohydrolase: Mycch_3731.
  dGMP <=> Deoxyguanosine. dGMP + H2O <=> Deoxyguanosine + Orthophosphate (R01968, EC 3.1.3.5). Catalysed by 5'-nucleotidase: Mycch_1952.
  dGMP <=> dGDP. ATP + dGMP <=> ADP + dGDP (R02090, EC 2.7.4.8). Catalysed by guanylate kinase: Mycch_2402.
  N6-Succino-2-amino-2'-deoxyadenylate => dZMP. N6-Succino-2-amino-2'-deoxyadenylate <=> dZMP + Fumarate (R12851, EC 4.3.2.2). Catalysed by adenylosuccinate lyase: Mycch_4506.
  dZMP => dZDP. dZMP + ATP <=> dZDP + ADP (R12852, EC 2.7.4.8). Catalysed by guanylate kinase: Mycch_2402.
  dZDP => dZTP. dZDP + ATP <=> dZTP + ADP (R12853, EC 2.7.4.6). Catalysed by nucleoside-diphosphate kinase: Mycch_3437.
  Deoxyguanosine <=> Guanine. Deoxyguanosine + Orthophosphate <=> Guanine + 2-Deoxy-D-ribose 1-phosphate (R01969, EC 2.4.2.1). Catalysed by purine-nucleoside phosphorylase: Mycch_1217.
  dGTP => Deoxyguanosine. dGTP + H2O <=> Deoxyguanosine + Triphosphate (R01856, EC 3.1.5.1). Catalysed by dGTPase: Mycch_3341.
  GTP => GMP. GTP + H2O <=> GMP + Diphosphate (R00426, EC 3.6.1.9). Catalysed by nucleoside triphosphate diphosphatase: Mycch_4174.
  GTP => Guanosine 3'-diphosphate 5'-triphosphate. ATP + GTP <=> AMP + Guanosine 3'-diphosphate 5'-triphosphate (R00429, EC 2.7.6.5). Catalysed by GTP diphosphokinase / guanosine-3',5'-bis(diphosphate) 3'-diphosphatase: Mycch_2316.
  Guanosine 3'-diphosphate 5'-triphosphate <=> Guanosine 3',5'-bis(diphosphate). Guanosine 3'-diphosphate 5'-triphosphate + H2O <=> Guanosine 3',5'-bis(diphosphate) + Orthophosphate (R03409, EC 3.6.1.11, 3.6.1.40). Catalysed by exopolyphosphatase / guanosine-5'-triphosphate,3'-diphosphate pyrophosphatase: Mycch_0607, Mycch_4165.
  Guanosine 3',5'-bis(diphosphate) <=> GDP. Guanosine 3',5'-bis(diphosphate) + H2O <=> GDP + Diphosphate (R00336, EC 3.1.7.2). Catalysed by GTP diphosphokinase / guanosine-3',5'-bis(diphosphate) 3'-diphosphatase: Mycch_2316.
  GTP => 3',5'-Cyclic GMP. GTP <=> 3',5'-Cyclic GMP + Diphosphate (R00434, EC 4.6.1.1). Catalysed by adenylate cyclase: Mycch_1550, Mycch_1790, Mycch_2343, Mycch_2559, Mycch_3709, Mycch_3850, Mycch_4021, Mycch_4748, Mycch_4822.
  IDP <=> ITP. ATP + IDP <=> ADP + ITP (R00722, EC 2.7.4.6). Catalysed by nucleoside-diphosphate kinase: Mycch_3437.
  ITP => IMP. ITP + H2O <=> IMP + Diphosphate (R00720, EC 3.6.1.66). Catalysed by XTP/dITP diphosphohydrolase: Mycch_3731; nucleoside triphosphate diphosphatase: Mycch_4174.
  alpha-D-Ribose 1-phosphate <=> D-Ribose 5-phosphate (R01057, EC 5.4.2.2). Catalysed by phosphoglucomutase: Mycch_1646.
  XTP => Xanthosine 5'-phosphate. XTP + H2O <=> Xanthosine 5'-phosphate + Diphosphate (R02720, EC 3.6.1.66). Catalysed by XTP/dITP diphosphohydrolase: Mycch_3731.
  dIDP <=> dITP. ATP + dIDP <=> ADP + dITP (R03530, EC 2.7.4.6). Catalysed by nucleoside-diphosphate kinase: Mycch_3437.
  dITP => 2'-Deoxyinosine 5'-phosphate. dITP + H2O <=> 2'-Deoxyinosine 5'-phosphate + Diphosphate (R03531, EC 3.6.1.66). Catalysed by XTP/dITP diphosphohydrolase: Mycch_3731.
  Sulfate => Adenylyl sulfate. ATP + Sulfate <=> Diphosphate + Adenylyl sulfate (R00529, EC 2.7.7.4). Catalysed by bifunctional enzyme CysN/CysC: Mycch_3815; sulfate adenylyltransferase subunit 2: Mycch_3816.
  Adenylyl sulfate => 3'-Phosphoadenylyl sulfate. ATP + Adenylyl sulfate <=> ADP + 3'-Phosphoadenylyl sulfate (R00509, EC 2.7.1.25). Catalysed by bifunctional enzyme CysN/CysC: Mycch_3815.
  Adenylyl sulfate => P1,P4-Bis(5'-adenosyl)tetraphosphate. Adenylyl sulfate + ATP <=> Sulfate + P1,P4-Bis(5'-adenosyl)tetraphosphate (R01618, EC 2.7.7.53). Catalysed by ATP adenylyltransferase: Mycch_2286.

[Modules complete in this genome]
  De novo purine biosynthesis, PRPP + glutamine => IMP (M00048)
  Adenine ribonucleotide biosynthesis, IMP => ADP,ATP (M00049)
  Guanine ribonucleotide biosynthesis, IMP => GDP,GTP (M00050)
  Deoxyribonucleotide biosynthesis, ADP/GDP/CDP/UDP => dATP/dGTP/dCTP/dUTP (M00053)
  PRPP biosynthesis, ribose-5P => PRPP (M00005)
